CTP biosynthesis via de novo pathway in Pediculus humanus corporis

Class: Pyrimidine metabolism. Proteins placed by automatic annotation (unreviewed entries).

Sub-pathway: CTP from UDP
Step 2 of 2: CTP synthase (glutamine hydrolyzing) (EC 6.3.4.2). Genes: 8236658 (E0VFW0)
  UTP + L-glutamine + ATP + H2O = CTP + L-glutamate + ADP + phosphate + 2 H(+) [RHEA:26426]
